Organism: Trifolium pratense
Source: MapMan bin assignment (PLAZA 5.0)

Genes assigned to this bin (1):
- TPR.G15179

MapMan bin: Cell cycle organisation > organellar DNA replication > DNA primase and helicase (TWINKLE)
Identifier: 13.5.2
Parent bin: Cell cycle organisation > organellar DNA replication
